Aromatic amino acid biosynthesis in Allomuricauda ruestringensis DSM 13258

Genome GCF_000224085.1 (Bacteroidota); 17 of 23 orthologous groups present.

- AroGA, 3-deoxy-D-arabino-heptulosonate 7-phosphate (DAHP) synthase (COG2876; EC 2.5.1.54): MURRU_RS09750 (WP_014033297.1, 360 aa)
- AroB, 3-dehydroquinate synthetase (COG0337; EC 4.2.3.4): MURRU_RS12035 (WP_014033744.1, 389 aa), MURRU_RS15305 (WP_014034383.1, 351 aa)
- AroQ, 3-dehydroquinate dehydratase (COG0757; EC 4.2.1.10): MURRU_RS11860 (WP_041801497.1, 138 aa)
- AroE, Shikimate 5-dehydrogenase (COG0169; EC 1.1.1.25): MURRU_RS01430 (WP_041801724.1, 250 aa)
- AroK, Shikimate kinase (COG0703; EC 2.7.1.71): MURRU_RS11050 (WP_014033555.1, 170 aa)
- AroA, 5-enolpyruvylshikimate-3-phosphate synthase (COG0128; EC 2.5.1.19): MURRU_RS09800 (WP_014033307.1, 409 aa)
- AroC, Chorismate synthase (COG0082; EC 4.2.3.5): MURRU_RS15710 (WP_014034471.1, 354 aa)
- PheA, Chorismate mutase (COG1605; EC 5.4.99.5): MURRU_RS09750 (WP_014033297.1, 360 aa)
- PheA2, Prephenate dehydratase (COG0077; EC 4.2.1.51): MURRU_RS09735 (WP_014033294.1, 276 aa)
- TyrA, Prephenate dehydrogenase (COG0287; EC 1.3.1.12): MURRU_RS09745 (WP_014033296.1, 286 aa)
- TrpE, Anthranilate/para-aminobenzoate synthases component I (COG0147): MURRU_RS10560 (WP_014033460.1, 472 aa), MURRU_RS16160 (WP_014034563.1, 428 aa)
- PabA, Anthranilate/para-aminobenzoate synthase component II (glutamine amidotransferase) (COG0512): MURRU_RS10555 (WP_014033459.1, 188 aa)
- TrpD, Anthranilate phosphoribosyltransferase glycosyltransferase domain (COG0547; EC 2.4.2.18): MURRU_RS10550 (WP_014033458.1, 331 aa)
- TrpF, Phosphoribosylanthranilate isomerase (COG0135; EC 5.3.1.24): MURRU_RS10540 (WP_014033456.1, 233 aa)
- TrpC, Indole-3-glycerol phosphate synthase (COG0134; EC 4.1.1.48): MURRU_RS10545 (WP_014033457.1, 261 aa)
- TrpA, Tryptophan synthase alpha chain (COG0159; EC 4.2.1.20): MURRU_RS10530 (WP_014033454.1, 253 aa)
- TrpB, Tryptophan synthase beta chain (COG0133; EC 4.2.1.20): MURRU_RS10535 (WP_014033455.1, 394 aa)
Not found in this genome: AroG1 (COG0722), AroG2 (COG3200), AroD (COG0710), AroK2 (COG1685), AroH (COG4401), TrpB2 (COG1350)
